Organism: Homo sapiens

Components:
1. GOLGA5 (Golgin subfamily A member 5, UniProt Q8TBA6)
2. KCNK4 (Potassium channel subfamily K member 4, UniProt Q9NYG8)

hu.MAP: huMAP3_05230.1
Evidence: machine learning method evidence used in automatic assertion (ECO:0008004)

Complex: Predicted complex GOLGA5-KCNK4
Complex Portal accession: CPX-18680